Cell cycle organisation > cytokinesis
Physcomitrium patens, MapMan bin assignment (PLAZA 5.0)

Identifier: 13.4
Parent bin: Cell cycle organisation
Child terms with annotated genes: Cell cycle organisation > cytokinesis > preprophase microtubule organization (19); Cell cycle organisation > cytokinesis > cell-plate formation (22); Cell cycle organisation > cytokinesis > phragmoplast microtubule organization (27); Cell cycle organisation > cytokinesis > phragmoplast disassembly (13); Cell cycle organisation > cytokinesis > endoplasmic reticulum (ER) reorganisation (22)

Cell cycle organisation > cytokinesis > preprophase microtubule organization (19):
- LOC112277017 (CLIP-associated protein)
- LOC112277143 (serine/threonine-protein phosphatase PP2A-2 catalytic subunit)
- LOC112277397 (serine/threonine-protein phosphatase PP2A catalytic subunit)
- LOC112277736 (serine/threonine-protein phosphatase PP2A-2 catalytic subunit)
- LOC112278443 (uncharacterized LOC112278443)
- LOC112279872 (CLIP-associated protein)
- LOC112281327 (serine/threonine-protein phosphatase PP2A-2 catalytic subunit)
- LOC112283448 (putative serine/threonine-protein phosphatase 2A regulatory subunit B'' subunit TON2)
- LOC112283747 (uncharacterized LOC112283747)
- LOC112285227 (kinesin-like protein KIN-14N)
- LOC112285721 (CLIP-associated protein)
- LOC112287074 (protein MOR1)
- LOC112289062 (kinesin-like protein KIN-14N)
- LOC112289287 (protein SABRE)
- LOC112291324 (uncharacterized LOC112291324)
- LOC112292427 (protein MOR1)
- LOC112293505 (uncharacterized LOC112293505)
- LOC112293808 (serine/threonine-protein phosphatase PP2A catalytic subunit)
- Pp3c6_29310

Cell cycle organisation > cytokinesis > cell-plate formation (22):
- LOC112294420 (187-kDa microtubule-associated protein AIR9)
- LOC112293452 (SNARE-interacting protein KEULE)
- LOC112296108 (phragmoplastin DRP1E)
- Pp3c6_23290
- Pp3c18_20531
- LOC112276818 (serine/threonine-protein kinase Aurora-2)
- LOC112295505 (vesicle-associated membrane protein 721)
- LOC112281458 (vesicle-associated membrane protein 722)
- LOC112294260 (syntaxin-71)
- LOC112294721 (SNARE-interacting protein KEULE)
- LOC112290001 (vesicle-associated membrane protein 722)
- LOC112294480 (syntaxin-124)
- LOC112274823 (phragmoplastin DRP1E)
- Pp3c18_20530
- LOC112275103 (phragmoplastin DRP1C)
- LOC112291648 (uncharacterized LOC112291648)
- LOC112294852 (vesicle-associated membrane protein 722)
- LOC112291720 (putative vesicle-associated membrane protein 726)
- LOC112294444 (serine/threonine-protein kinase Aurora-2)
- LOC112296152 (phragmoplastin DRP1C)
- LOC112291598 (187-kDa microtubule-associated protein AIR9)
- LOC112285442 (syntaxin-124)

Cell cycle organisation > cytokinesis > phragmoplast microtubule organization (27):
LOC112293778, LOC112279069, LOC112289045, LOC112282548, LOC112290837, LOC112278300, Pp3c15_1832, Pp3c15_1830, LOC112291112, LOC112294785, LOC112283805, LOC112294489, LOC112291365, LOC112286918, LOC112278388, LOC112282042, Pp3c5_3010, LOC112282908, Pp3c23_19930, LOC112288542, LOC112291113, Pp3c23_19790, LOC112273600, LOC112284573, LOC112272932,
LOC112286498, LOC112282505

Cell cycle organisation > cytokinesis > phragmoplast disassembly (13):
- LOC112273266 (katanin p80 WD40 repeat-containing subunit B1 homolog KTN80.4)
- LOC112274183 (mitogen-activated protein kinase kinase kinase NPK1)
- LOC112276949 (katanin p80 WD40 repeat-containing subunit B1 homolog KTN80.4)
- LOC112277391 (mitogen-activated protein kinase kinase 1c)
- LOC112278081 (mitogen-activated protein kinase 4a)
- LOC112284802 (mitogen-activated protein kinase homolog NTF3)
- LOC112287068 (katanin p60 ATPase-containing subunit A1)
- LOC112287228 (mitogen-activated protein kinase kinase 1a)
- LOC112288821 (mitogen-activated protein kinase homolog NTF3)
- LOC112289634 (mitogen-activated protein kinase 4b)
- LOC112293702 (mitogen-activated protein kinase kinase 1b)
- Pp3c18_40
- Pp3c18_50

Cell cycle organisation > cytokinesis > endoplasmic reticulum (ER) reorganisation (22):
- LOC112273871 (protein ROOT HAIR DEFECTIVE 3)
- LOC112274358 (protein ROOT HAIR DEFECTIVE 3)
- LOC112275193 (uncharacterized protein At4g15545)
- LOC112277147 (uncharacterized protein At4g15545)
- LOC112279148 (uncharacterized protein At4g15545)
- LOC112279908 (reticulon-like protein B5)
- LOC112280554 (reticulon-like protein B5)
- LOC112281827 (reticulon-like protein B10)
- LOC112282370 (uncharacterized protein At4g15545)
- LOC112283769 (uncharacterized protein At4g15545)
- LOC112289448 (reticulon-like protein B10)
- LOC112290153 (reticulon-like protein B5)
- LOC112290458 (reticulon-like protein B10)
- LOC112291610 (uncharacterized protein At2g24330)
- LOC112292978 (uncharacterized protein At4g15545)
- LOC112294956 (uncharacterized protein At2g24330)
- LOC112295498 (protein ROOT HAIR DEFECTIVE 3)
- Pp3c14_14570
- Pp3c25_2490
- Pp3c2_6330
- Pp3c4_10970
- Pp3c6_18730
